L-threonine biosynthesis in Pontibacter burrus

Class: Amino-acid biosynthesis. Proteins placed by automatic annotation (unreviewed entries).

Sub-pathway: L-threonine from L-aspartate
Step 1 of 5: aspartate kinase (EC 2.7.2.4). Genes: GXP69_06280 (A0A6B3LUX2), GXP69_11540 (A0A6B3LXH2)
  L-aspartate + ATP = 4-phospho-L-aspartate + ADP [RHEA:23776]
Step 2 of 5: aspartate-semialdehyde dehydrogenase (EC 1.2.1.11). Genes: asd (GXP69_03220, A0A6B3LNR2)
  L-aspartate 4-semialdehyde + phosphate + NADP(+) = 4-phospho-L-aspartate + NADPH + H(+) [RHEA:24284]
Step 5 of 5: threonine synthase (EC 4.2.3.1). Genes: GXP69_16535 (A0A6B3LR54)
  O-phospho-L-homoserine + H2O = L-threonine + phosphate [RHEA:10840]

Not placed at a step:
Other members. Genes: GXP69_06265 (A0A6B3LUX7)
